pyrimidine ribonucleosides salvage I

Organism: Triticum urartu
Source: WheataCyc enzyme list, placed on PMN pathways by enzyme name (computationally predicted pathway/genome database)

Identifier: PWY-7193
Pathway class: Pyrimidine Nucleotide Salvage
Part of: superpathway of pyrimidine ribonucleosides salvage
Linked pathways: CMP -> CMP phosphorylation; UMP -> UTP and CTP de novo biosynthesis
Evidence in the reference record: experimental

Summary (from the reference record of this pathway):
General Background The essential ribonucleoside triphosphates (UTP and CTP) can be synthesized either de novo (see superpathway of pyrimidine ribonucleotides de novo biosynthesis) or by utilizing free pyrimidine bases (uracil and cytosine) or their nucleosides (uridine and cytidine) by importing them from the environment. Both free bases and nucleosides can be imported into the cell by specialized transporters [PMID 8982282, 22616996, 22857534]. On the other hand, nucleotides (which are phosphorylated) can not be imported due to their negative charge, and thus can not be salvaged from the environment. Salvage is very important for many types of organisms and cells. Studies with the plant Arabidopsis thaliana showed that uracil salvage is necessary for early development [PMID 19563437] and that uridine salvage plays a crucial role in photoassimilate allocation and partioning [PMID 21828290]. The inability to salvage uracil caused a light-dependent dramatic pale-green to albino phenotype, dwarfism and the inability to produce viable progeny in loss-of-function mutants [PMID 19563437]. In mammals it is generally accepted that only the liver and kidney maintain de novo pyrimidine and purine synthesis, and supply other tissues and organs, including the brain, with pyrimidine nucleosides (mainly uridine) and purine nucleosides and bases for nucleotide synthesis [PMID 11782482, 15772079, 16769123]. Any of the pyrimidine bases and pyrimidine nucleosides can in theory serve as a total source of pyrimidine for ribonucleoside triphosphates biosynthesis (and subsequently for deoxyribonucleoside triphosphates synthesis). It is well documented that yeast prefer to salvage nucleobases, while animals prefer the salvage of nucleosides. About This Pathway The key enzyme in this salvage pathway is uridine-cytidine kinase (also known as uridine kinase, EC 2.7.1.48). This enzyme catalyzes the phosphorylation of the nucleosides uridine and cytidine to their monophosphate forms. The enzyme is found in archaea, bacteria, fungi, plants and animals, although some differences exists among the enzymes. For example, the enzyme from Escherichia coli prefers GTP as the phosphate donor [PMID 211379], while the mammalian enzyme prefers ATP. The enzymes from Arabidopsis thaliana are dual-domain proteins, with the second domain resembling EC 2.4.2.9, uracil phosphoribosyltransferase, although they were shown to lack such activity [PMID 19563437]. Another enzyme that participates in the salvage of nucleosides is cytidine deaminase (EC 3.5.4.5). It has been shown in Escherichia coli that exogenously supplied cytidine is not directly converted to CMP. Instead, a very active cytidine deaminase converts it rapidly to uridine, which is phosphorylated to UMP, and eventually converted to UTP and CTP. However, exogenously supplied cytidine will be phosphorylated to CMP if cytidine deaminase is blocked by mutation. This pathway was shown to be the exclusive pyrimidine ribonucleoside salvage pathway operating in potato tubers [PMID 12244448].

Steps:
1. H+ + H2O + cytidine => uridine + ammonium (EC 3.5.4.5; CYTIDEAM2-RXN)
   no enzyme is linked to this step in the database
2. uridine + ATP => H+ + UMP + ADP (EC 2.7.1.48; URIDINEKIN-RXN)
   enzyme: uridine kinase, encoded by TuG1812G0500003111.01, TuG1812G0700002740.01, TuG1812G0600003023.01, TuG1812G0500000686.01, TuG1812G0700000560.01, TuG1812G0200003068.01, TuG1812G0400000933.01
3. cytidine + ATP => CMP + ADP + H+ (EC 2.7.1.48, 2.7.1.213; CYTIKIN-RXN)
   no enzyme is linked to this step in the database

Genes (7): TuG1812G0500003111.01, TuG1812G0700002740.01, TuG1812G0600003023.01, TuG1812G0500000686.01, TuG1812G0700000560.01, TuG1812G0200003068.01, TuG1812G0400000933.01
